MapMan bin: Vesicle trafficking > post-Golgi trafficking > clathrin coated vesicle (CCV) machinery > CCV accessory factor activities > adaptor protein (ECA1/2)
Species: Helianthus annuus
Database: MapMan bin assignment (PLAZA 5.0)
Identifier: 22.3.1.8.2
Parent bin: Vesicle trafficking > post-Golgi trafficking > clathrin coated vesicle (CCV) machinery > CCV accessory factor activities

Genes assigned to this bin (4):
HanXRQChr10g0294831, HanXRQChr16g0529821, HanXRQChr12g0363591, HanXRQChr09g0245481
